Organism: Sisymbrium irio
Source: PlantRegMap (part 1 of 3)
Method: promoter scan with the factor's binding motif, no further support

Genes with the motif in their promoter (7534):
676786112, 676724424, 676727998, 676726250, 676716482, 676726466, 676762942, 676714784, 676760192, 676723188, 676776130, 676709090, 676721392, 676713826, 676767242, 676785452, 676784300, 676744158, 676751264, 676792422, 676733548, 676712854, 676781500, 676714820, 676729308,
676752204, 676776442, 676721680, 676729436, 676741640, 676752330, 676777832, 676753796, 676774390, 676773216, 676710772, 676753096, 676735874, 676742832, 676771282, 676759404, 676730684, 676718102, 676713776, 676750046, 676718970, 676787596, 676739864, 676789616, 676780856,
676741700, 676763854, 676792644, 676790764, 676714006, 676787072, 676728510, 676793690, 676776264, 676714320, 676721302, 676770398, 676777444, 676725820, 676719154, 676766898, 676785550, 676770444, 676792674, 676785426, 676741316, 676722140, 676723508, 676716728, 676710816,
676764278, 676761948, 676778128, 676734552, 676789280, 676775070, 676748178, 676781376, 676716546, 676786788, 676717908, 676713954, 676723736, 676757144, 676762738, 676728776, 676748906, 676770350, 676766290, 676712420, 676704846, 676746600, 676784038, 676724112, 676740492,
676785960, 676791078, 676756262, 676741096, 676705912, 676744050, 676729872, 676764462, 676750106, 676730588, 676785866, 676715858, 676783608, 676714694, 676784588, 676716422, 676713916, 676775982, 676720504, 676749668, 676709272, 676758480, 676754864, 676752346, 676794054,
676784408, 676787700, 676763588, 676744454, 676758392, 676745692, 676758120, 676791100, 676700010, 676739366, 676777120, 676702320, 676779068, 676751672, 676721974, 676702808, 676717026, 676780968, 676747498, 676721498, 676747526, 676765728, 676754942, 676733464, 676786674,
676704780, 676761618, 676781614, 676784376, 676752176, 676746750, 676732746, 676715568, 676707752, 676764266, 676730416, 676793480, 676724344, 676779228, 676757086, 676748200, 676751104, 676716434, 676729364, 676709414, 676710340, 676732792, 676775974, 676710778, 676713808,
676772280, 676773156, 676726754, 676735586, 676784680, 676770456, 676714452, 676701534, 676774244, 676772726, 676739624, 676784256, 676743572, 676720818, 676777512, 676750810, 676718396, 676752864, 676739148, 676722144, 676710790, 676743040, 676782912, 676746700, 676782580,
676749306, 676711176, 676775124, 676792332, 676752272, 676749604, 676766296, 676742626, 676747190, 676751710, 676780394, 676762420, 676788440, 676785270, 676782168, 676761344, 676787800, 676730408, 676729388, 676785562, 676740526, 676774618, 676794472, 676732194, 676792978,
676786578, 676732734, 676728672, 676716882, 676704258, 676714638, 676782646, 676719464, 676780164, 676788546, 676740000, 676756544, 676763734, 676760810, 676761928, 676779688, 676709140, 676780384, 676714374, 676773172, 676747690, 676785300, 676716348, 676732632, 676790674,
676773084, 676784696, 676739572, 676730050, 676725844, 676712184, 676790172, 676752932, 676777842, 676758784, 676719594, 676784034, 676788700, 676743726, 676726676, 676724422, 676777556, 676788310, 676707780, 676719310, 676731864, 676715378, 676755886, 676754564, 676728058,
676716302, 676709968, 676751530, 676751722, 676739680, 676776608, 676702632, 676738914, 676784634, 676726400, 676769448, 676711522, 676707506, 676718972, 676748136, 676756586, 676733448, 676772868, 676755516, 676776154, 676728454, 676721914, 676714330, 676780932, 676729806,
676793656, 676763602, 676755594, 676765696, 676777984, 676765882, 676712984, 676758748, 676726024, 676766210, 676720592, 676762912, 676782690, 676742038, 676756284, 676793276, 676730450, 676750340, 676770728, 676716396, 676712066, 676768698, 676790264, 676772266, 676776432,
676777600, 676762780, 676740956, 676717422, 676719924, 676741406, 676774544, 676764220, 676746812, 676745890, 676714000, 676738908, 676705192, 676749128, 676730742, 676792066, 676735920, 676710596, 676737970, 676754698, 676718018, 676765440, 676722142, 676730022, 676787796,
676749810, 676763622, 676769210, 676738548, 676792970, 676765448, 676785808, 676754664, 676739684, 676718926, 676714196, 676755426, 676729092, 676714644, 676764410, 676778764, 676732306, 676777974, 676746770, 676740446, 676715060, 676711484, 676733342, 676707138, 676742366,
676780016, 676715688, 676765372, 676714970, 676727188, 676752326, 676730436, 676716894, 676746378, 676760760, 676747912, 676753682, 676787992, 676773490, 676736148, 676727278, 676782674, 676705616, 676785122, 676758892, 676761832, 676737484, 676716504, 676782214, 676766510,
676743220, 676781946, 676751094, 676793228, 676711710, 676743206, 676778418, 676726742, 676770448, 676731452, 676734910, 676720842, 676697732, 676721952, 676755000, 676721714, 676740918, 676729758, 676764758, 676720946, 676759472, 676720806, 676702610, 676740048, 676720526,
676748370, 676790034, 676776526, 676738282, 676716998, 676782064, 676760014, 676758048, 676741116, 676732086, 676746318, 676780242, 676701348, 676770218, 676758722, 676728074, 676760828, 676736954, 676748892, 676773734, 676718232, 676727512, 676771482, 676773360, 676777070,
676791124, 676788572, 676728960, 676775884, 676758898, 676739858, 676755124, 676740058, 676731244, 676722948, 676727650, 676711278, 676732184, 676791864, 676726762, 676785728, 676749824, 676735658, 676719358, 676767156, 676779504, 676777960, 676752202, 676708560, 676742490,
676775446, 676773126, 676752082, 676789352, 676785252, 676768054, 676758950, 676778184, 676741562, 676760910, 676782234, 676759068, 676729276, 676765458, 676708930, 676726402, 676781796, 676737100, 676770276, 676745758, 676790020, 676715838, 676763208, 676763198, 676790278,
676701288, 676780636, 676739502, 676752430, 676777060, 676733184, 676738024, 676721544, 676737860, 676780382, 676760826, 676780442, 676721520, 676793526, 676746422, 676792708, 676767558, 676721156, 676715810, 676759846, 676703790, 676707074, 676740498, 676778628, 676747610,
676731592, 676716296, 676718172, 676756950, 676726850, 676736646, 676713802, 676728936, 676723442, 676717130, 676781224, 676781118, 676749436, 676757058, 676721328, 676714184, 676788384, 676758384, 676782936, 676761480, 676750952, 676734700, 676777190, 676712682, 676764388,
676742134, 676761048, 676776566, 676760244, 676753214, 676751438, 676757444, 676786602, 676764562, 676734608, 676706554, 676758354, 676781372, 676762126, 676713428, 676760136, 676786676, 676734908, 676754430, 676730694, 676740178, 676759256, 676728420, 676764118, 676750564,
676730936, 676794514, 676752686, 676701556, 676725882, 676786052, 676773950, 676741812, 676725618, 676736502, 676759324, 676735338, 676780962, 676753272, 676741042, 676783738, 676699272, 676735380, 676763760, 676750970, 676765004, 676715956, 676768388, 676717802, 676758900,
676764950, 676758668, 676702984, 676758708, 676720190, 676758394, 676716114, 676734104, 676720854, 676706258, 676722342, 676776790, 676695312, 676756382, 676788958, 676722326, 676762534, 676731268, 676730090, 676725244, 676779906, 676792164, 676708580, 676756052, 676743814,
676718606, 676723268, 676742694, 676784832, 676790130, 676756078, 676757674, 676711250, 676732764, 676793178, 676718960, 676721214, 676781476, 676765966, 676779868, 676782472, 676746048, 676794142, 676738374, 676711448, 676756312, 676741300, 676792138, 676769508, 676727754,
676713452, 676763826, 676768792, 676707720, 676728566, 676793378, 676727272, 676718314, 676707996, 676778242, 676779762, 676715652, 676774936, 676770972, 676783162, 676783086, 676714778, 676740356, 676735570, 676738286, 676724476, 676728450, 676786360, 676757348, 676723012,
676755576, 676738236, 676758412, 676752376, 676734670, 676767346, 676725420, 676732906, 676787090, 676745450, 676730496, 676738038, 676777384, 676708996, 676787914, 676722614, 676773498, 676771486, 676757872, 676784592, 676730394, 676790132, 676754562, 676748492, 676774498,
676729892, 676735514, 676774020, 676758334, 676748112, 676789048, 676766220, 676695804, 676717738, 676726902, 676775958, 676734402, 676741026, 676789908, 676733576, 676720996, 676769738, 676768074, 676754874, 676763660, 676718222, 676729718, 676724218, 676746182, 676789556,
676777284, 676717146, 676712296, 676763536, 676749528, 676711264, 676750880, 676773088, 676770640, 676703608, 676720036, 676790346, 676739630, 676755562, 676763572, 676731154, 676734938, 676746778, 676712360, 676726122, 676749430, 676794952, 676742656, 676776680, 676702914,
676768500, 676795030, 676747154, 676719570, 676761782, 676718698, 676742246, 676721866, 676780838, 676756740, 676718920, 676724788, 676750468, 676715278, 676743074, 676753580, 676727490, 676718962, 676740118, 676741756, 676763722, 676785406, 676764994, 676792838, 676751690,
676741888, 676736012, 676775684, 676731196, 676747536, 676741916, 676726530, 676731188, 676727358, 676713228, 676735768, 676793026, 676755728, 676766470, 676716558, 676756234, 676713704, 676701354, 676714696, 676775980, 676787938, 676753526, 676777812, 676792966, 676718358,
676767268, 676743626, 676794214, 676738852, 676755772, 676713902, 676721272, 676709494, 676777956, 676746748, 676718754, 676727672, 676762834, 676769716, 676737064, 676788322, 676746570, 676767658, 676792778, 676726976, 676747632, 676791408, 676761598, 676759476, 676756492,
676721854, 676698822, 676776590, 676794360, 676708636, 676786662, 676794924, 676790616, 676756774, 676730964, 676698742, 676712218, 676715082, 676759340, 676758122, 676754084, 676741528, 676794062, 676782696, 676699920, 676771360, 676780756, 676747008, 676749832, 676730670,
676774264, 676730346, 676785454, 676723900, 676726050, 676767598, 676759564, 676704888, 676704030, 676722396, 676711170, 676697490, 676788888, 676716346, 676720962, 676750230, 676786006, 676717442, 676786026, 676713002, 676737868, 676741346, 676744092, 676722554, 676786626,
676789528, 676724634, 676781528, 676763286, 676747060, 676724706, 676777564, 676737460, 676725746, 676791438, 676728730, 676759280, 676715016, 676713098, 676762934, 676770758, 676729624, 676735566, 676782070, 676724590, 676757812, 676775250, 676749168, 676792222, 676765534,
676766046, 676746758, 676725486, 676755738, 676754600, 676772210, 676765070, 676701144, 676731506, 676704908, 676704498, 676750570, 676725916, 676792372, 676741830, 676741418, 676724486, 676708370, 676746614, 676743944, 676743170, 676749196, 676743332, 676754846, 676707350,
676713388, 676767044, 676712858, 676763886, 676744250, 676793282, 676732552, 676794570, 676746826, 676794404, 676738478, 676770826, 676759226, 676719728, 676719504, 676760426, 676782638, 676708512, 676747786, 676725636, 676745924, 676762456, 676780518, 676764972, 676752752,
676794492, 676747084, 676722790, 676702926, 676762296, 676757906, 676772932, 676722934, 676754482, 676756154, 676723506, 676723244, 676792322, 676709788, 676700610, 676754006, 676752344, 676778032, 676791744, 676734736, 676741574, 676712718, 676747678, 676718682, 676711320,
676742514, 676744374, 676773828, 676707864, 676774528, 676755342, 676757450, 676751276, 676753142, 676709598, 676730112, 676787280, 676759646, 676781568, 676738790, 676764180, 676720116, 676723272, 676720470, 676793726, 676712106, 676712840, 676712548, 676714550, 676731160,
676718088, 676776684, 676735862, 676775078, 676729688, 676777544, 676793112, 676752788, 676736548, 676772260, 676720810, 676774538, 676700706, 676707562, 676724524, 676714024, 676743570, 676770214, 676697462, 676794026, 676714364, 676736192, 676715090, 676776712, 676713270,
676735854, 676758832, 676716962, 676753658, 676716658, 676776682, 676744444, 676776024, 676744912, 676697944, 676721990, 676737364, 676775256, 676766946, 676743374, 676755464, 676713344, 676743586, 676738516, 676733384, 676705204, 676726686, 676784672, 676710038, 676780686,
676749458, 676710716, 676747542, 676722268, 676731698, 676758310, 676756540, 676777392, 676789554, 676757472, 676790210, 676760254, 676728742, 676793160, 676780120, 676792030, 676753474, 676726232, 676746168, 676739588, 676720380, 676708994, 676793974, 676739556, 676738208,
676784954, 676770060, 676767034, 676770020, 676763688, 676736430, 676788892, 676766748, 676793442, 676772166, 676752616, 676791382, 676754522, 676774796, 676721388, 676726636, 676723362, 676776696, 676783098, 676790384, 676774810, 676721852, 676769296, 676790834, 676742748,
676724018, 676749470, 676717710, 676710832, 676752662, 676736620, 676759742, 676786564, 676776172, 676750236, 676713148, 676707754, 676721530, 676777192, 676760626, 676735558, 676762150, 676757522, 676788346, 676711800, 676748580, 676779642, 676728212, 676791194, 676716472,
676727222, 676718776, 676706084, 676732042, 676718256, 676748954, 676777722, 676713728, 676760866, 676739302, 676761874, 676765084, 676700992, 676749488, 676727814, 676778638, 676775322, 676701726, 676741458, 676723026, 676788660, 676773934, 676720658, 676779732, 676743656,
676787638, 676730122, 676722658, 676709940, 676708858, 676714124, 676794082, 676769116, 676732470, 676725516, 676703928, 676722060, 676754830, 676786376, 676786038, 676734840, 676743180, 676766906, 676786828, 676760714, 676743168, 676756306, 676761038, 676770480, 676742788,
676791376, 676784166, 676735524, 676739616, 676758760, 676783390, 676718626, 676756386, 676790394, 676781346, 676724490, 676721248, 676788072, 676736636, 676742774, 676764606, 676773364, 676744896, 676758308, 676776600, 676722814, 676724566, 676788342, 676725792, 676737572,
676759260, 676727148, 676772760, 676787444, 676708916, 676727480, 676780148, 676735648, 676709004, 676709502, 676728586, 676746150, 676792488, 676780964, 676739376, 676751576, 676771806, 676740850, 676783588, 676706318, 676787980, 676771772, 676759478, 676783102, 676728518,
676740904, 676715412, 676759658, 676747584, 676721116, 676722430, 676704392, 676789648, 676710572, 676764024, 676788642, 676775700, 676780722, 676766882, 676725894, 676780678, 676794248, 676754602, 676776370, 676777836, 676784162, 676784814, 676708466, 676756130, 676739850,
676786180, 676724350, 676775710, 676731536, 676772914, 676704082, 676794124, 676759322, 676792766, 676722148, 676771422, 676702116, 676733860, 676778004, 676741334, 676774400, 676729356, 676744356, 676715502, 676761890, 676756344, 676751406, 676718122, 676761106, 676751792,
676762752, 676744318, 676786086, 676726068, 676787366, 676749702, 676760196, 676780970, 676749126, 676742132, 676744858, 676725050, 676793000, 676747982, 676756618, 676740052, 676756502, 676774828, 676729564, 676748098, 676701106, 676758008, 676773064, 676777022, 676736934,
676781912, 676720832, 676715656, 676715556, 676707040, 676715228, 676739834, 676772178, 676746216, 676731716, 676785096, 676790404, 676793384, 676790856, 676711114, 676738272, 676787712, 676727620, 676747844, 676785360, 676720346, 676711260, 676748464, 676724222, 676737810,
676732234, 676746756, 676740890, 676705992, 676709246, 676727208, 676726082, 676787258, 676703276, 676718806, 676728608, 676727122, 676792798, 676715542, 676771940, 676743746, 676762368, 676733252, 676779700, 676737662, 676732768, 676752738, 676771196, 676763292, 676759480,
676711398, 676777530, 676732460, 676762554, 676785748, 676786834, 676738932, 676777234, 676772168, 676704860, 676732176, 676719114, 676773862, 676744642, 676782826, 676721802, 676746972, 676748082, 676745418, 676755348, 676773032, 676746508, 676771514, 676708504, 676768216,
676751532, 676734676, 676791548, 676721014, 676749238, 676765034, 676759484, 676746820, 676751854, 676790860, 676710646, 676794828, 676722226, 676765898, 676788168, 676774078, 676759568, 676731612, 676708738, 676746828, 676740472, 676786930, 676758678, 676784136, 676792758,
676725260, 676733508, 676714386, 676732536, 676779784, 676718132, 676756238, 676770180, 676707678, 676725786, 676726946, 676745430, 676734282, 676763004, 676723440, 676737824, 676789930, 676732206, 676742696, 676723126, 676699600, 676775188, 676732668, 676709102, 676750778,
676791506, 676764258, 676788948, 676737008, 676788252, 676706602, 676767856, 676740496, 676717344, 676739636, 676743470, 676758328, 676699974, 676724856, 676782568, 676732608, 676777852, 676780936, 676758002, 676754432, 676763676, 676770402, 676766184, 676735696, 676737938,
676733092, 676784372, 676762748, 676701236, 676714448, 676713220, 676721878, 676749272, 676767368, 676771762, 676716984, 676728512, 676730306, 676781458, 676725878, 676717938, 676708098, 676730418, 676775620, 676736570, 676700324, 676740188, 676794464, 676725934, 676755870,
676753222, 676753782, 676718258, 676787864, 676792232, 676787328, 676761370, 676788282, 676697632, 676794366, 676717920, 676725444, 676753820, 676716284, 676743218, 676719490, 676743058, 676732998, 676774228, 676742466, 676726560, 676748008, 676743790, 676703832, 676749140,
676762618, 676745856, 676746776, 676720902, 676770632, 676747346, 676737758, 676749384, 676741854, 676700762, 676726886, 676781124, 676728748, 676729880, 676737900, 676756980, 676748822, 676760628, 676774946, 676710884, 676767882, 676785184, 676755682, 676741248, 676741446,
676733258, 676789098, 676706274, 676736266, 676780610, 676709766, 676775426, 676774822, 676755586, 676772074, 676715234, 676734354, 676707082, 676760592, 676773380, 676714458, 676720714, 676708030, 676705098, 676766080, 676780428, 676765350, 676733978, 676742506, 676705606,
676792012, 676787350, 676718208, 676781164, 676708146, 676714626, 676712808, 676777112, 676786542, 676745928, 676780846, 676757778, 676706372, 676756294, 676750712, 676716742, 676742646, 676729146, 676707592, 676773626, 676792320, 676738546, 676713530, 676709370, 676752422,
676750628, 676715488, 676739736, 676752718, 676764356, 676735924, 676751368, 676757322, 676751594, 676727844, 676785630, 676719910, 676788336, 676775374, 676745548, 676746624, 676728800, 676788210, 676779756, 676749366, 676768138, 676739344, 676711234, 676756512, 676702312,
676706164, 676779620, 676723640, 676772762, 676757468, 676707414, 676724292, 676743676, 676757288, 676782078, 676733010, 676747648, 676789892, 676771324, 676744906, 676742848, 676740636, 676716182, 676727288, 676764984, 676783346, 676723002, 676787096, 676733562, 676781958,
676780900, 676724216, 676787624, 676707484, 676727390, 676747152, 676758044, 676764886, 676723518, 676779656, 676761952, 676754938, 676703480, 676731832, 676710776, 676752742, 676746032, 676761876, 676763490, 676761468, 676713844, 676706752, 676757078, 676712000, 676744232,
676711806, 676770814, 676784704, 676722410, 676770314, 676713730, 676735904, 676752046, 676735318, 676737594, 676740054, 676759954, 676756186, 676772960, 676756152, 676744468, 676724570, 676723742, 676758434, 676762868, 676725920, 676787282, 676744628, 676737152, 676792220,
676750188, 676712830, 676731622, 676751312, 676751182, 676711648, 676747968, 676794922, 676719180, 676739014, 676700652, 676745726, 676768070, 676766142, 676772118, 676774494, 676743990, 676697480, 676786464, 676712424, 676720376, 676739936, 676794228, 676702712, 676756136,
676794106, 676728594, 676736310, 676731652, 676789062, 676716938, 676763878, 676738902, 676768106, 676710858, 676773980, 676754818, 676730014, 676755572, 676737326, 676724014, 676712204, 676774072, 676704790, 676706568, 676740670, 676760704, 676711656, 676779326, 676762938,
676766620, 676743236, 676786318, 676730924, 676727570, 676752366, 676735028, 676731152, 676739498, 676707622, 676777548, 676715716, 676789238, 676709860, 676791770, 676699146, 676783398, 676791526, 676744922, 676763802, 676699126, 676787278, 676794084, 676735676, 676729930,
676765744, 676720648, 676756336, 676779010, 676775068, 676758834, 676751548, 676731424, 676779926, 676773782, 676751416, 676745188, 676767698, 676773372, 676701026, 676710700, 676701966, 676737554, 676789828, 676727436, 676741784, 676740946, 676756558, 676784674, 676720950,
676705862, 676713696, 676746612, 676726968, 676706632, 676723798, 676736374, 676791446, 676771622, 676776372, 676744458, 676764424, 676764318, 676716280, 676737310, 676714166, 676715286, 676795024, 676724594, 676764962, 676769676, 676708292, 676738408, 676750646, 676767580,
676706366, 676771114, 676735082, 676750758, 676731308, 676718242, 676773472, 676710358, 676783436, 676722176, 676755598, 676732454, 676725022, 676789354, 676791070, 676761404, 676735496, 676722000, 676721420, 676707762, 676734320, 676741110, 676761500, 676760522, 676722052,
676713100, 676744098, 676776114, 676714942, 676704654, 676740560, 676754362, 676742070, 676774830, 676777952, 676712580, 676783912, 676704804, 676747100, 676754474, 676743784, 676742678, 676792816, 676788928, 676749614, 676751192, 676789494, 676746864, 676765796, 676793100,
676788018, 676716656, 676769876, 676751652, 676762488, 676754056, 676727528, 676748478, 676758364, 676767568, 676755718, 676785588, 676718082, 676735928, 676718922, 676785900, 676731226, 676758970, 676727540, 676745042, 676750112, 676715362, 676754544, 676726306, 676763342,
676696184, 676711520, 676748914, 676782858, 676717336, 676760260, 676778890, 676723852, 676773190, 676722978, 676769410, 676774050, 676739682, 676775512, 676726510, 676721208, 676783996, 676727174, 676717170, 676765818, 676789562, 676780254, 676768266, 676703410, 676737128,
676781980, 676743344, 676700792, 676718134, 676750478, 676711174, 676705086, 676721862, 676726658, 676786608, 676764138, 676756906, 676774576, 676729962, 676760898, 676781234, 676734558, 676726752, 676755696, 676739726, 676698426, 676739358, 676768514, 676794518, 676730384,
676726496, 676754566, 676733158, 676744084, 676724698, 676753224, 676711190, 676754856, 676711894, 676793226, 676714704, 676779376, 676784542, 676755020, 676768668, 676717750, 676700224, 676782132, 676767744, 676775422, 676722982, 676747054, 676760012, 676721390, 676733732,
676762106, 676719174, 676724270, 676777684, 676709698, 676784532, 676746086, 676736072, 676717746, 676765130, 676710062, 676750238, 676775986, 676793138, 676716476, 676776040, 676757746, 676743056, 676784728, 676756936, 676769378, 676785352, 676764726, 676763910, 676778572,
676728016, 676762542, 676728584, 676715372, 676702378, 676739422, 676719406, 676781874, 676765492, 676717734, 676743152, 676751556, 676754076, 676793766, 676753458, 676732550, 676765866, 676776718, 676707210, 676782138, 676783884, 676793686, 676764754, 676730042, 676703574,
676738920, 676760126, 676775546, 676764532, 676771030, 676720550, 676735494, 676789040, 676769468, 676705928, 676708976, 676723700, 676754694, 676789220, 676721934, 676738098, 676747132, 676709488, 676791442, 676742820, 676751996, 676772790, 676782186, 676746674, 676794010,
676719532, 676719088, 676746450, 676740882, 676718958, 676747292, 676775722, 676717960, 676724484, 676791674, 676740712, 676776724, 676716514, 676717228, 676761392, 676709292, 676782328, 676752930, 676740328, 676747128, 676760696, 676720844, 676717948, 676748528, 676751606,
676707640, 676709332, 676757280, 676755612, 676774324, 676708290, 676785422, 676746144, 676741644, 676763014, 676780122, 676777518, 676742932, 676746374, 676735106, 676755436, 676728350, 676730946, 676780146, 676746210, 676791030, 676783034, 676789758, 676726064, 676776990,
676785564, 676791426, 676737850, 676760340, 676758300, 676744672, 676776226, 676777670, 676713562, 676746248, 676755798, 676788362, 676752934, 676787966, 676753500, 676724234, 676740144, 676726084, 676710008, 676779250, 676760740, 676709896, 676741590, 676781128, 676729950,
676719080, 676706998, 676726664, 676753542, 676725612, 676776148, 676713386, 676734584, 676793506, 676764546, 676722046, 676720710, 676725914, 676736884, 676717836, 676758266, 676727502, 676753370, 676747298, 676775264, 676701594, 676784006, 676738168, 676717944, 676721252,
676767244, 676726830, 676722310, 676722760, 676719686, 676713764, 676718146, 676766186, 676794754, 676723546, 676705114, 676791922, 676743006, 676699316, 676749400, 676785244, 676759344, 676792864, 676744722, 676785188, 676733866, 676702960, 676764358, 676718370, 676736462,
676766040, 676737406, 676718778, 676768584, 676789904, 676729726, 676768062, 676757076, 676715150, 676729804, 676738204, 676731360, 676707358, 676786342, 676725460, 676746832, 676708406, 676782296, 676761492, 676740324, 676698454, 676785280, 676746190, 676730362, 676794040,
676774376, 676780032, 676713146, 676701406, 676704900, 676710628, 676713240, 676730782, 676787578, 676790516, 676713046, 676719906, 676732348, 676769906, 676717506, 676769948, 676705468, 676777988, 676786704, 676713218, 676767454, 676742210, 676763116, 676713694, 676758022,
676783100, 676742374, 676718486, 676787670, 676790230, 676776872, 676734950, 676770908, 676770392, 676706968, 676709920, 676728182, 676698902, 676717856, 676734192, 676705680, 676774470, 676742642, 676717702, 676764742, 676710896, 676727082, 676781426, 676734382, 676751452,
676753308, 676782162, 676754684, 676775628, 676702844, 676753706, 676785132, 676741364, 676745974, 676775304, 676742136, 676786616, 676707792, 676772580, 676746876, 676794278, 676727662, 676779498, 676740110, 676753416, 676730420, 676711972, 676788062, 676774562, 676758888,
676750192, 676721170, 676759046, 676763260, 676747562, 676743540, 676730438, 676719908, 676739368, 676775828, 676726732, 676778484, 676728222, 676717524, 676738778, 676706400, 676788092, 676748300, 676788972, 676716706, 676717434, 676775314, 676768692, 676793398, 676780420,
676731306, 676728342, 676767638, 676749952, 676742460, 676783014, 676757498, 676777532, 676733862, 676726004, 676746428, 676743400, 676700282, 676709464, 676758762, 676732150, 676715912, 676735528, 676724766, 676783258, 676781580, 676752844, 676760722, 676770062, 676732894,
676760686, 676703834, 676708132, 676749142, 676724302, 676766698, 676775654, 676696290, 676748420, 676767392, 676728958, 676752370, 676761648, 676749630, 676791476, 676735138, 676730760, 676716376, 676751812, 676707876, 676745438, 676763328, 676724140, 676714318, 676758190,
676699472, 676725616, 676731146, 676749618, 676743158, 676737908, 676725864, 676783440, 676776360, 676712794, 676739080, 676719166, 676789472, 676759726, 676707006, 676773358, 676771084, 676748116, 676791260, 676751670, 676718086, 676764050, 676711850, 676721166, 676739770,
676732334, 676731156, 676736394, 676786922, 676712010, 676730396, 676729094, 676707660, 676755040, 676780480, 676784196, 676739492, 676769674, 676713434, 676730970, 676792048, 676732524, 676701198, 676752352, 676704180, 676765398, 676769236, 676757390, 676771838, 676735470,
676758854, 676727914, 676778512, 676765384, 676715370, 676753690, 676733600, 676709412, 676700936, 676759572, 676749538, 676765564, 676734618, 676770364, 676746030, 676758548, 676754144, 676755116, 676790694, 676792410, 676708334, 676744254, 676717876, 676721138, 676752516,
676752906, 676748800, 676787540, 676711962, 676724114, 676703232, 676718530, 676778480, 676747316, 676751646, 676749562, 676746568, 676794576, 676716290, 676774410, 676775020, 676763446, 676728142, 676775290, 676787498, 676794212, 676781098, 676709802, 676793586, 676784298,
676698156, 676785862, 676773016, 676715182, 676783260, 676742224, 676790730, 676735506, 676770136, 676756406, 676780790, 676785768, 676717428, 676758674, 676731270, 676763948, 676764046, 676724806, 676716598, 676731322, 676729450, 676744728, 676788028, 676731492, 676759454,
676760402, 676788998, 676756926, 676741452, 676732196, 676706342, 676772622, 676725890, 676766706, 676709752, 676766182, 676783690, 676704334, 676752872, 676704516, 676758514, 676788542, 676723660, 676724582, 676714984, 676718646, 676707508, 676725000, 676754898, 676701734,
676789694, 676784554, 676742596, 676790966, 676779680, 676776968, 676715424, 676724862, 676787476, 676734150, 676777938, 676734744, 676717504, 676719066, 676756438, 676792570, 676764602, 676745460, 676716410, 676762610, 676740678, 676741652, 676755260, 676700754, 676739958,
676746606, 676752760, 676753776, 676715450, 676723658, 676782534, 676793824, 676741268, 676746982, 676735650, 676770316, 676746932, 676714968, 676718042, 676759708, 676728088, 676790074, 676758458, 676729534, 676771074, 676744754, 676772780, 676733914, 676763432, 676784156

Regulon: 676717740 targets
